Biotin biosynthesis in Anditalea andensis

Class: Cofactor biosynthesis. Proteins placed by automatic annotation (unreviewed entries).

Sub-pathway: biotin from 7,8-diaminononanoate
Step 2 of 2: biotin synthase (EC 2.8.1.6). Genes: bioB (EL17_22190, A0A074L7B7)
  (4R,5S)-dethiobiotin + (sulfur carrier)-SH + 2 reduced [2Fe-2S]-[ferredoxin] + 2 S-adenosyl-L-methionine = (sulfur carrier)-H + biotin + 2 5'-deoxyadenosine + 2 L-methionine + 2 oxidized [2Fe-2S]-[ferredoxin] [RHEA:22060]
